MapMan bin: Phytohormone action > jasmonic acid
Species: Brassica rapa
Database: MapMan bin assignment (PLAZA 5.0)
Identifier: 11.7
Parent bin: Phytohormone action
Child terms with annotated genes: Phytohormone action > jasmonic acid > biosynthesis (33); Phytohormone action > jasmonic acid > perception and signal transduction (9); Phytohormone action > jasmonic acid > conjugation and degradation (13)

Phytohormone action > jasmonic acid > biosynthesis (33):
- BraA01t01975Z
- BraA07t30851Z
- BraA08t35160Z
- BraA03t11221Z
- BraA09t38089Z
- BraA08t34735Z
- BraA07t29131Z
- BraA09t38087Z
- BraA02t07768Z
- BraA02t06313Z
- BraA08t34872Z
- BraA07t30850Z
- BraA02t07405Z
- BraA06t27169Z
- BraA07t30270Z
- BraA07t29301Z
- BraA08t35022Z
- BraA02t06494Z
- BraA03t12385Z
- BraA07t31251Z
- BraA07t29302Z
- BraA05t19471Z
- BraA09t41410Z
- BraA07t30873Z
- BraA06t27168Z
- BraA06t24759Z
- BraA08t34874Z
- BraA03t13614Z
- BraA10t42310Z
- BraA06t24758Z
- BraA02t06853Z
- BraA08t34873Z
- BraA08t34870Z

Phytohormone action > jasmonic acid > perception and signal transduction (9):
- BraA02t06999Z
- BraA03t11467Z
- BraA04t18489Z
- BraA04t18490Z
- BraA05t19616Z
- BraA06t24642Z
- BraA07t30553Z
- BraA07t31603Z
- BraA08t34931Z

Phytohormone action > jasmonic acid > conjugation and degradation (13):
BraA07t29354Z BraA04t18896Z BraA06t24998Z BraA03t11775Z BraA08t34907Z BraA07t29548Z BraA06t25711Z BraA05t19139Z BraA06t24687Z BraA02t09200Z BraA09t36476Z BraSC76t46612Z BraA06t25958Z
